D-ribose degradation in Neisseria wadsworthii 9715

Class: Carbohydrate metabolism. Proteins placed by automatic annotation (unreviewed entries).

Sub-pathway: D-ribose 5-phosphate from beta-D-ribopyranose
Step 1 of 2: D-ribose pyranase (EC 5.4.99.62). Genes: rbsD (HMPREF9370_0555, G4CN96)
  beta-D-ribopyranose = beta-D-ribofuranose [RHEA:25432]
Step 2 of 2: ribokinase (EC 2.7.1.15). Genes: rbsK (HMPREF9370_1716, G4CRK6)
  D-ribose + ATP = D-ribose 5-phosphate + ADP + H(+) [RHEA:13697]
